Pectin degradation in Pseudorhizobium flavum

Class: Glycan metabolism. Proteins placed by automatic annotation (unreviewed entries).

Sub-pathway: 2-dehydro-3-deoxy-D-gluconate from pectin
Step 4 of 5: 5-dehydro-4-deoxy-D-glucuronate isomerase (EC 5.3.1.17). Genes: kduI (HNQ75_002259, A0A7W9YYF4), kduI (HNQ75_003696, A0A7W9Z0C4)
  5-dehydro-4-deoxy-D-glucuronate = 3-deoxy-D-glycero-2,5-hexodiulosonate [RHEA:23896]
